CTP biosynthesis via de novo pathway in Helicobacter cholecystus

Class: Pyrimidine metabolism. Proteins placed by automatic annotation (unreviewed entries).

Sub-pathway: UDP from UMP (UMPK route)
Step 1 of 1: UMP kinase (EC 2.7.4.22). Genes: pyrH (CQA62_01585, A0A3D8IXZ2)
  UMP + ATP = UDP + ADP [RHEA:24400]

Sub-pathway: CTP from UDP
Step 2 of 2: CTP synthase (glutamine hydrolyzing) (EC 6.3.4.2). Genes: pyrG (CQA62_04075, A0A3D8IVH9)
  UTP + L-glutamine + ATP + H2O = CTP + L-glutamate + ADP + phosphate + 2 H(+) [RHEA:26426]
  L-glutamine + H2O = L-glutamate + NH4(+) [RHEA:15889]
  UTP + NH4(+) + ATP = CTP + ADP + phosphate + 2 H(+) [RHEA:16597]
